Folate biosynthesis in unclassified Lactobacillus (metagenomic species pangenome msp_1947)
Subsystem of Gut microbiome atlas model msp_1947, a genome-scale metabolic model of unclassified Lactobacillus (metagenomic species pangenome msp_1947). It holds 3 reactions.
The model file names no subsystems; reactions are grouped by the subsystem or pathway that their identifiers have in BiGG, VMH, KEGG or MetaCyc, so a group may be only a fragment of its pathway.

- ATP + L-Glutamate + Tetrahydrofolate → ADP + Phosphate + H+ + THF-L-glutamate in the cytosol. Tetrahydrofolate:L-glutamate gamma-ligase (ADP-forming) (EC 6.3.2.17), no gene assigned.
- ATP + L-Glutamate + Dihydropteroate → ADP + Phosphate + H+ + Dihydrofolate in the cytosol. 7,8-dihydropteroate:L-glutamate ligase (ADP-forming) (EC 6.3.2.12, 6.3.2.17), no gene assigned.
- 3 H2O + 7,8-Dihydroneopterin 3'-triphosphate → 3 Phosphate + 3 H+ + Dihydroneopterin in the cytosol. 2-Amino-4-hydroxy-6-(erythro-1,2,3-trihydroxypropyl) (EC 3.1.3.1), no gene assigned.